Galactose metabolism in Adlercreutzia muris

Class: Carbohydrate metabolism. Proteins placed by automatic annotation (unreviewed entries).

Member: UDP-glucose 4-epimerase (EC 5.1.3.2). Genes: galE (F8D48_00205, A0A7C8BT14)
  UDP-alpha-D-glucose = UDP-alpha-D-galactose [RHEA:22168]
